Naphthalene degradation - Pirellulimonas nuda
KEGG pathway pnd00626
Organism: Pirellulimonas nuda (Prokaryotes > Bacteria > Planctomycetota > Pirellulimonas)
The steps and any description are KEGG's general ones. This genome's genes are matched to them by orthology.
Class: Metabolism > Xenobiotics biodegradation and metabolism

Reactions:
  1-Hydroxymethylnaphthalene => 1-Naphthaldehyde. 1-Hydroxymethylnaphthalene + NAD+ <=> 1-Naphthaldehyde + NADH + H+ (R06917, EC 1.1.1.1). Catalysed by alcohol dehydrogenase: adhT_3 (Pla175_45490).
  (2-Naphthyl)methanol => 2-Naphthaldehyde. (2-Naphthyl)methanol + NAD+ <=> 2-Naphthaldehyde + NADH + H+ (R06927, EC 1.1.1.1). Catalysed by alcohol dehydrogenase: adhT_3.
